# Protein biosynthesis > mRNA quality control > Exon Junction complex (EJC) > peripheral components > component ACINUS

Organism: Anthoceros agrestis
Source: MapMan bin assignment (PLAZA 5.0)

Genes assigned to this bin (1):
- AagrBONN_evm.TU.Sc2ySwM_368.3400

Identifier: 17.3.1.2.4
Parent bin: Protein biosynthesis > mRNA quality control > Exon Junction complex (EJC) > peripheral components
